# ERF6 targets

Organism: Solanum lycopersicum
Source: PlantRegMap
Method: promoter scan with the factor's binding motif, no further support

Genes with the motif in their promoter (856):
ADH2B7d, C5-SD, cdc5, clpP2, CMT2, CycA3, ERF-D2, ERF-F7, ERF-J1, ERF36, GR1, LAX1, Lyk13, MET1, NP24-I, ODC, OFP19, sbt4d, SIZ1, Solyc00g006500.1, Solyc00g007580.1, Solyc00g008130.1, Solyc00g008570.2, Solyc00g010110.1, Solyc00g011140.1,
Solyc00g011160.1, Solyc00g012090.1, Solyc00g012680.1, Solyc00g013160.1, Solyc00g013170.1, Solyc00g013320.1, Solyc00g015610.1, Solyc00g019620.1, Solyc00g019750.1, Solyc00g025500.1, Solyc00g025540.1, Solyc00g026870.1, Solyc00g026880.1, Solyc00g026890.1, Solyc00g026900.1, Solyc00g027970.1, Solyc00g028090.1, Solyc00g028100.1, Solyc00g028110.1, Solyc00g028520.1, Solyc00g028530.1, Solyc00g028540.1, Solyc00g028550.1, Solyc00g028560.1, Solyc00g030110.1,
Solyc00g030210.1, Solyc00g031020.1, Solyc00g031040.1, Solyc00g031050.1, Solyc00g031360.1, Solyc00g031370.1, Solyc00g031380.1, Solyc00g031390.1, Solyc00g031500.1, Solyc00g031710.1, Solyc00g031720.1, Solyc00g033890.1, Solyc00g036760.1, Solyc00g039290.1, Solyc00g041190.1, Solyc00g041200.1, Solyc00g041220.1, Solyc00g042120.1, Solyc00g042130.1, Solyc00g050030.1, Solyc00g055940.1, Solyc00g055950.1, Solyc00g055960.1, Solyc00g065630.1, Solyc00g071590.1,
Solyc00g082550.1, Solyc00g088090.1, Solyc00g088190.1, Solyc00g088200.1, Solyc00g090120.1, Solyc00g090130.1, Solyc00g092880.1, Solyc00g094010.1, Solyc00g099460.1, Solyc00g099470.1, Solyc00g099570.1, Solyc00g104200.1, Solyc00g104310.1, Solyc00g104320.1, Solyc00g104730.1, Solyc00g110060.1, Solyc00g110070.1, Solyc00g112490.1, Solyc00g113730.1, Solyc00g113740.1, Solyc00g120120.1, Solyc00g120830.1, Solyc00g121230.1, Solyc00g124840.1, Solyc00g124850.1,
Solyc00g124860.1, Solyc00g125260.1, Solyc00g126440.1, Solyc00g127540.1, Solyc00g127660.2, Solyc00g129670.1, Solyc00g129980.1, Solyc00g130180.1, Solyc00g130190.1, Solyc00g133710.1, Solyc00g134820.1, Solyc00g134830.1, Solyc00g134840.1, Solyc00g135040.1, Solyc00g135050.1, Solyc00g135060.1, Solyc00g157180.2, Solyc00g179640.1, Solyc00g185750.1, Solyc00g185850.1, Solyc00g247300.2, Solyc00g269810.1, Solyc00g286030.1, Solyc01g005250.2, Solyc01g005840.2,
Solyc01g006000.2, Solyc01g006200.2, Solyc01g006710.2, Solyc01g007180.2, Solyc01g007880.2, Solyc01g008040.1, Solyc01g008150.1, Solyc01g008170.2, Solyc01g008260.2, Solyc01g008310.2, Solyc01g008340.2, Solyc01g008520.2, Solyc01g008810.2, Solyc01g009120.2, Solyc01g009450.2, Solyc01g009510.1, Solyc01g010470.2, Solyc01g011270.1, Solyc01g014560.2, Solyc01g014910.1, Solyc01g015220.1, Solyc01g015240.1, Solyc01g016770.1, Solyc01g016850.1, Solyc01g016910.1,
Solyc01g017560.1, Solyc01g018040.1, Solyc01g020110.1, Solyc01g022760.1, Solyc01g044540.1, Solyc01g049700.2, Solyc01g056370.2, Solyc01g057800.1, Solyc01g058590.1, Solyc01g059850.2, Solyc01g060000.1, Solyc01g066630.1, Solyc01g067380.2, Solyc01g067960.1, Solyc01g068100.2, Solyc01g068370.2, Solyc01g068640.2, Solyc01g079780.2, Solyc01g081300.2, Solyc01g081420.1, Solyc01g086650.2, Solyc01g087600.2, Solyc01g087620.2, Solyc01g088450.2, Solyc01g089930.1,
Solyc01g090150.1, Solyc01g090670.2, Solyc01g091240.2, Solyc01g091930.2, Solyc01g096400.2, Solyc01g096980.1, Solyc01g097640.2, Solyc01g097890.2, Solyc01g097900.1, Solyc01g098220.1, Solyc01g098450.2, Solyc01g098480.1, Solyc01g098880.2, Solyc01g100310.2, Solyc01g100620.1, Solyc01g102460.2, Solyc01g103290.2, Solyc01g104280.2, Solyc01g105110.1, Solyc01g106020.2, Solyc01g106330.2, Solyc01g107740.2, Solyc01g107960.2, Solyc01g108090.1, Solyc01g108910.2,
Solyc01g110230.1, Solyc01g110240.1, Solyc01g110460.2, Solyc01g111890.2, Solyc01g111940.2, Solyc01g112150.2, Solyc01g112160.2, Solyc02g005000.1, Solyc02g005190.1, Solyc02g005600.1, Solyc02g014120.1, Solyc02g014630.1, Solyc02g014660.1, Solyc02g021790.1, Solyc02g032210.1, Solyc02g037520.1, Solyc02g050220.1, Solyc02g050300.1, Solyc02g061680.1, Solyc02g062470.1, Solyc02g062880.1, Solyc02g063090.2, Solyc02g063240.2, Solyc02g063320.2, Solyc02g065190.2,
Solyc02g067520.2, Solyc02g068150.2, Solyc02g068750.1, Solyc02g069170.1, Solyc02g069270.2, Solyc02g069910.1, Solyc02g070640.2, Solyc02g070650.2, Solyc02g076940.1, Solyc02g077830.1, Solyc02g078760.1, Solyc02g079150.1, Solyc02g079380.1, Solyc02g080950.1, Solyc02g081650.2, Solyc02g082190.2, Solyc02g082300.2, Solyc02g082340.2, Solyc02g082810.2, Solyc02g083450.2, Solyc02g083780.1, Solyc02g083840.1, Solyc02g084580.1, Solyc02g084750.2, Solyc02g085820.2,
Solyc02g085930.2, Solyc02g086250.2, Solyc02g086310.1, Solyc02g086390.1, Solyc02g088990.1, Solyc02g090560.2, Solyc02g091530.2, Solyc02g091900.2, Solyc02g092080.1, Solyc02g092390.2, Solyc02g092400.1, Solyc02g092780.1, Solyc02g093260.1, Solyc02g094810.1, Solyc02g094820.1, Solyc03g005250.2, Solyc03g005380.2, Solyc03g006340.2, Solyc03g006930.1, Solyc03g007970.1, Solyc03g013170.2, Solyc03g013350.1, Solyc03g013420.1, Solyc03g025980.2, Solyc03g032000.2,
Solyc03g034080.2, Solyc03g043660.2, Solyc03g044310.1, Solyc03g046160.1, Solyc03g046350.2, Solyc03g058810.1, Solyc03g058820.1, Solyc03g059040.1, Solyc03g059050.2, Solyc03g059070.2, Solyc03g059130.1, Solyc03g061540.1, Solyc03g061610.1, Solyc03g063300.1, Solyc03g078040.1, Solyc03g078250.1, Solyc03g078800.2, Solyc03g081220.1, Solyc03g083170.2, Solyc03g083550.1, Solyc03g083640.1, Solyc03g083730.1, Solyc03g083760.1, Solyc03g083940.1, Solyc03g093150.1,
Solyc03g093620.1, Solyc03g095190.2, Solyc03g095200.1, Solyc03g095880.1, Solyc03g096400.1, Solyc03g096540.2, Solyc03g096710.1, Solyc03g096760.1, Solyc03g096770.1, Solyc03g110850.1, Solyc03g110940.2, Solyc03g111460.1, Solyc03g111470.1, Solyc03g112410.1, Solyc03g112490.1, Solyc03g112740.1, Solyc03g113190.1, Solyc03g113740.2, Solyc03g113830.1, Solyc03g114130.1, Solyc03g114660.1, Solyc03g114920.1, Solyc03g115150.2, Solyc03g115680.2, Solyc03g115940.2,
Solyc03g116000.1, Solyc03g116330.2, Solyc03g116390.2, Solyc03g116400.2, Solyc03g117110.2, Solyc03g117140.1, Solyc03g117220.1, Solyc03g117930.2, Solyc03g118100.2, Solyc03g119420.2, Solyc03g119790.2, Solyc03g121860.1, Solyc03g122080.2, Solyc03g123610.2, Solyc03g123820.1, Solyc03g123960.2, Solyc04g007130.1, Solyc04g007420.2, Solyc04g007660.1, Solyc04g008300.1, Solyc04g008450.2, Solyc04g008580.2, Solyc04g008680.2, Solyc04g008980.2, Solyc04g009170.1,
Solyc04g009460.1, Solyc04g009670.1, Solyc04g011680.1, Solyc04g014390.2, Solyc04g014850.2, Solyc04g015140.1, Solyc04g015230.1, Solyc04g016160.2, Solyc04g016500.1, Solyc04g016520.2, Solyc04g017660.1, Solyc04g018050.1, Solyc04g024770.1, Solyc04g024800.1, Solyc04g024810.1, Solyc04g024820.1, Solyc04g024850.1, Solyc04g024960.1, Solyc04g025990.2, Solyc04g026100.1, Solyc04g028580.1, Solyc04g040050.1, Solyc04g040130.1, Solyc04g045580.2, Solyc04g050330.1,
Solyc04g050340.1, Solyc04g050420.1, Solyc04g050430.1, Solyc04g050760.2, Solyc04g050780.1, Solyc04g051720.2, Solyc04g055210.2, Solyc04g058130.2, Solyc04g064860.1, Solyc04g071130.1, Solyc04g071150.2, Solyc04g072010.2, Solyc04g072140.2, Solyc04g072520.1, Solyc04g072740.2, Solyc04g074150.1, Solyc04g074250.1, Solyc04g076390.2, Solyc04g076900.1, Solyc04g077530.1, Solyc04g079850.1, Solyc04g080680.2, Solyc04g081140.1, Solyc04g081480.1, Solyc04g082070.2,
Solyc04g082130.2, Solyc04g082470.1, Solyc05g005730.2, Solyc05g005800.2, Solyc05g005860.1, Solyc05g007310.1, Solyc05g007740.1, Solyc05g008410.1, Solyc05g008780.2, Solyc05g008930.2, Solyc05g009120.2, Solyc05g009600.2, Solyc05g009890.1, Solyc05g010600.2, Solyc05g011820.1, Solyc05g012360.2, Solyc05g012580.1, Solyc05g014580.2, Solyc05g014980.2, Solyc05g015900.2, Solyc05g016350.1, Solyc05g017910.1, Solyc05g023620.1, Solyc05g025690.1, Solyc05g032830.1,
Solyc05g041230.1, Solyc05g041730.1, Solyc05g041740.1, Solyc05g044450.1, Solyc05g044550.1, Solyc05g046270.2, Solyc05g047390.1, Solyc05g047510.1, Solyc05g050460.1, Solyc05g050480.1, Solyc05g050920.2, Solyc05g051000.2, Solyc05g051340.1, Solyc05g051420.1, Solyc05g051440.1, Solyc05g051840.1, Solyc05g052220.2, Solyc05g052420.1, Solyc05g052590.1, Solyc05g052840.1, Solyc05g053490.2, Solyc05g054120.1, Solyc05g054520.2, Solyc05g054810.2, Solyc05g055350.2,
Solyc05g055920.2, Solyc05g055990.2, Solyc06g005080.2, Solyc06g005270.1, Solyc06g005620.2, Solyc06g008120.1, Solyc06g008520.2, Solyc06g008700.2, Solyc06g008880.2, Solyc06g009440.1, Solyc06g009490.2, Solyc06g010050.1, Solyc06g017860.1, Solyc06g019180.1, Solyc06g019200.2, Solyc06g024240.1, Solyc06g024250.1, Solyc06g024290.1, Solyc06g030560.1, Solyc06g033770.1, Solyc06g033800.1, Solyc06g033810.1, Solyc06g034370.1, Solyc06g036170.1, Solyc06g036220.1,
Solyc06g036380.1, Solyc06g043340.1, Solyc06g043350.1, Solyc06g048450.2, Solyc06g048720.1, Solyc06g048770.2, Solyc06g048800.1, Solyc06g048950.2, Solyc06g050460.1, Solyc06g050700.2, Solyc06g051050.1, Solyc06g051210.2, Solyc06g051660.1, Solyc06g052090.1, Solyc06g052100.1, Solyc06g052130.1, Solyc06g052140.1, Solyc06g053160.2, Solyc06g053450.2, Solyc06g060430.1, Solyc06g062410.1, Solyc06g063080.1, Solyc06g065510.2, Solyc06g065890.1, Solyc06g066300.1,
Solyc06g068320.2, Solyc06g069250.1, Solyc06g069630.2, Solyc06g069860.2, Solyc06g071720.1, Solyc06g072040.1, Solyc06g072310.2, Solyc06g072610.2, Solyc06g073900.2, Solyc06g073980.2, Solyc06g074170.2, Solyc06g074400.2, Solyc06g075790.2, Solyc06g075960.1, Solyc06g076050.2, Solyc06g076390.2, Solyc06g076810.1, Solyc06g076820.1, Solyc06g076960.1, Solyc06g082100.2, Solyc06g082790.1, Solyc06g083140.2, Solyc06g084250.2, Solyc06g084470.2, Solyc06g084480.2,
Solyc07g005270.2, Solyc07g005890.2, Solyc07g006100.2, Solyc07g006810.2, Solyc07g007210.2, Solyc07g007590.1, Solyc07g007700.1, Solyc07g008370.2, Solyc07g018110.1, Solyc07g020930.1, Solyc07g021320.2, Solyc07g022880.2, Solyc07g026530.1, Solyc07g026600.1, Solyc07g039300.1, Solyc07g040820.1, Solyc07g040940.2, Solyc07g041610.1, Solyc07g042510.2, Solyc07g043280.1, Solyc07g049520.1, Solyc07g051880.1, Solyc07g052570.2, Solyc07g054560.1, Solyc07g063140.1,
Solyc07g063170.1, Solyc07g063900.2, Solyc07g063920.2, Solyc07g064300.2, Solyc07g064350.1, Solyc07g064690.1, Solyc07g064700.2, Solyc07g065280.2, Solyc07g066070.2, Solyc07g066380.2, Solyc08g005190.2, Solyc08g005320.2, Solyc08g006670.2, Solyc08g006700.2, Solyc08g007170.1, Solyc08g007650.1, Solyc08g007850.1, Solyc08g007910.2, Solyc08g008170.2, Solyc08g008190.2, Solyc08g013720.2, Solyc08g013990.2, Solyc08g015700.1, Solyc08g015710.1, Solyc08g015720.1,
Solyc08g015750.1, Solyc08g022220.1, Solyc08g023350.1, Solyc08g023370.1, Solyc08g028730.1, Solyc08g036580.1, Solyc08g041770.2, Solyc08g041940.1, Solyc08g042010.2, Solyc08g042050.2, Solyc08g043150.1, Solyc08g044230.1, Solyc08g044530.1, Solyc08g047990.1, Solyc08g048010.1, Solyc08g048110.1, Solyc08g048300.1, Solyc08g048320.1, Solyc08g062020.1, Solyc08g062540.1, Solyc08g065290.1, Solyc08g065960.1, Solyc08g065990.2, Solyc08g066160.2, Solyc08g066550.2,
Solyc08g066750.2, Solyc08g066770.2, Solyc08g066830.1, Solyc08g067280.1, Solyc08g068760.1, Solyc08g068940.1, Solyc08g074310.1, Solyc08g074330.1, Solyc08g074550.2, Solyc08g076080.2, Solyc08g076660.2, Solyc08g078130.2, Solyc08g078310.2, Solyc08g079000.2, Solyc08g080520.2, Solyc08g080850.2, Solyc08g080880.1, Solyc08g081040.2, Solyc08g082090.1, Solyc08g082650.2, Solyc08g082740.2, Solyc09g005160.1, Solyc09g005760.2, Solyc09g005920.2, Solyc09g007090.2,
Solyc09g007950.1, Solyc09g008300.2, Solyc09g009270.1, Solyc09g009410.2, Solyc09g009630.2, Solyc09g009650.2, Solyc09g009680.2, Solyc09g009760.1, Solyc09g009990.2, Solyc09g010440.2, Solyc09g010910.1, Solyc09g011030.2, Solyc09g011350.1, Solyc09g011860.2, Solyc09g014370.2, Solyc09g018000.1, Solyc09g018130.1, Solyc09g018320.1, Solyc09g018470.1, Solyc09g030430.1, Solyc09g037140.1, Solyc09g037150.1, Solyc09g037160.1, Solyc09g042340.1, Solyc09g047850.1,
Solyc09g055390.1, Solyc09g055410.1, Solyc09g055970.1, Solyc09g056250.1, Solyc09g057750.1, Solyc09g057770.1, Solyc09g057890.1, Solyc09g059420.1, Solyc09g060120.1, Solyc09g060180.1, Solyc09g060210.1, Solyc09g064420.2, Solyc09g065330.2, Solyc09g065970.1, Solyc09g074070.1, Solyc09g075220.1, Solyc09g075290.2, Solyc09g075330.2, Solyc09g083090.2, Solyc09g083100.1, Solyc09g083320.1, Solyc09g083370.2, Solyc09g092040.2, Solyc09g092100.2, Solyc09g092230.2,
Solyc09g092360.2, Solyc09g098340.2, Solyc09g098350.2, Solyc10g005130.2, Solyc10g005930.1, Solyc10g006330.2, Solyc10g007160.1, Solyc10g007170.1, Solyc10g008130.2, Solyc10g008370.2, Solyc10g008380.2, Solyc10g008610.1, Solyc10g008660.1, Solyc10g009120.1, Solyc10g009160.2, Solyc10g009230.1, Solyc10g009280.2, Solyc10g018280.1, Solyc10g018290.1, Solyc10g018770.1, Solyc10g018830.1, Solyc10g018840.1, Solyc10g036760.1, Solyc10g038130.1, Solyc10g044960.1,
Solyc10g044980.1, Solyc10g045070.1, Solyc10g045360.1, Solyc10g045420.1, Solyc10g046980.1, Solyc10g047120.1, Solyc10g047360.1, Solyc10g047650.1, Solyc10g049570.1, Solyc10g049680.1, Solyc10g052730.1, Solyc10g054180.1, Solyc10g054890.1, Solyc10g055690.1, Solyc10g055820.1, Solyc10g062010.1, Solyc10g062120.1, Solyc10g074900.1, Solyc10g076730.1, Solyc10g078160.1, Solyc10g078620.1, Solyc10g078640.1, Solyc10g079000.1, Solyc10g079290.1, Solyc10g079500.1,
Solyc10g079510.1, Solyc10g079630.1, Solyc10g080060.1, Solyc10g080320.1, Solyc10g081000.1, Solyc10g081040.1, Solyc10g081800.1, Solyc10g083180.1, Solyc10g084170.1, Solyc10g084220.1, Solyc10g084600.1, Solyc10g084660.1, Solyc10g084700.1, Solyc10g085420.1, Solyc10g085440.1, Solyc10g085450.1, Solyc10g085610.1, Solyc10g086240.1, Solyc11g005100.1, Solyc11g005250.1, Solyc11g005310.1, Solyc11g005380.1, Solyc11g005490.1, Solyc11g006220.1, Solyc11g008710.1,
Solyc11g010440.1, Solyc11g010500.1, Solyc11g010840.1, Solyc11g012100.1, Solyc11g012330.1, Solyc11g012400.1, Solyc11g012700.1, Solyc11g016990.1, Solyc11g017020.1, Solyc11g018720.1, Solyc11g020120.1, Solyc11g022600.1, Solyc11g028160.1, Solyc11g028180.1, Solyc11g028210.1, Solyc11g028250.1, Solyc11g030410.1, Solyc11g030490.1, Solyc11g030500.1, Solyc11g030580.1, Solyc11g030640.1, Solyc11g030740.1, Solyc11g030820.1, Solyc11g032230.1, Solyc11g033260.1,
Solyc11g039440.1, Solyc11g042450.1, Solyc11g050800.1, Solyc11g050940.1, Solyc11g056570.1, Solyc11g062330.1, Solyc11g062440.1, Solyc11g065160.1, Solyc11g065190.1, Solyc11g065490.1, Solyc11g065620.1, Solyc11g065930.1, Solyc11g066060.1, Solyc11g066100.1, Solyc11g066260.1, Solyc11g066280.1, Solyc11g066540.1, Solyc11g066620.1, Solyc11g068680.1, Solyc11g068990.1, Solyc11g069400.1, Solyc11g069440.1, Solyc11g069590.1, Solyc11g071370.1, Solyc11g071910.1,
Solyc11g072390.1, Solyc11g072740.1, Solyc12g005810.1, Solyc12g007280.1, Solyc12g008970.1, Solyc12g008990.1, Solyc12g009530.1, Solyc12g013480.1, Solyc12g014110.1, Solyc12g014280.1, Solyc12g014390.1, Solyc12g015660.1, Solyc12g016190.1, Solyc12g016220.1, Solyc12g017890.1, Solyc12g019480.1, Solyc12g019570.1, Solyc12g027840.1, Solyc12g027880.1, Solyc12g035170.1, Solyc12g036000.1, Solyc12g037930.1, Solyc12g038860.1, Solyc12g042440.1, Solyc12g042750.1,
Solyc12g043100.1, Solyc12g044640.1, Solyc12g044850.1, Solyc12g049170.1, Solyc12g049640.1, Solyc12g062200.1, Solyc12g076320.1, Solyc12g077610.1, Solyc12g082790.1, Solyc12g088810.1, Solyc12g089100.1, Solyc12g094390.1, Solyc12g094540.1, Solyc12g094580.1, Solyc12g095920.1, Solyc12g095980.1, Solyc12g096070.1, Solyc12g096120.1, Solyc12g096430.1, Solyc12g096700.1, Solyc12g098230.1, Solyc12g098240.1, Solyc12g098250.1, Solyc12g098270.1, Solyc12g098290.1,
Solyc12g098830.1, Solyc12g098850.1, Solyc12g100070.1, ST4.1, VPE2, Xpo1

Transcription factor gene: Solyc01g065980.2
Product: ethylene response factor
